Vitamins and Cofactor Biosynthesis in Deinococcus ficus DSM 19119
Subsystem of EMBL GEMs Deinococcus ficus DSM 19119, a genome-scale metabolic model of Deinococcus ficus DSM 19119. It holds 13 reactions and 11 genes.
The model file names no subsystems; reactions are grouped by the subsystem or pathway that their identifiers have in BiGG, VMH, KEGG or MetaCyc, so a group may be only a fragment of its pathway.

reaction | equation | compartment | EC | gene rule | PMID
Acyl Carrier Protein Synthase | Coenzyme A + H2O => 2 H+ + Pantetheine 4'-phosphate + Adenosine 3',5'-bisphosphate | cytosol | 3.6.1.- | WP_027461879.1 | -
Futalosine synthase | Chorismate + H+ + IMP + Phosphoenolpyruvate => CO2 + 2 Phosphate + Pyruvate + Futalosine | cytosol | - | WP_027464062.1 | -
Futalosine hydrolase | H2O + Futalosine => Hypoxanthine + De-hypoxanthine futalosine | cytosol | 3.2.2.26 | WP_051307638.1 | -
Dehypoxanthinylfutalosine cyclase | 2 S-Adenosyl-L-methionine + 2 Flavodoxin reduced + De-hypoxanthine futalosine => 2 5'-Deoxyadenosine + 2 Flavodoxin semi oxidized + 2 L-Methionine + Cyclic de-hypoxanthine futalosine | cytosol | - | WP_027462490.1 or WP_027464064.1 | -
1,4-dihydroxy-6-naphthoate synthase | Cyclic de-hypoxanthine futalosine => 1,4-Dihydroxy-2-naphthoate + D-Glyceraldehyde | cytosol | - | WP_027463096.1 | -
Hydroxymethylpyrimidine kinase (CTP) | 4-Amino-5-hydroxymethyl-2-methylpyrimidine + CTP => 4-Amino-2-methyl-5-phosphomethylpyrimidine + CDP + H+ | cytosol | - | WP_027463777.1 | -
Hydroxymethylpyrimidine kinase (UTP) | 4-Amino-5-hydroxymethyl-2-methylpyrimidine + UTP => 4-Amino-2-methyl-5-phosphomethylpyrimidine + H+ + UDP | cytosol | - | WP_027463777.1 | -
Hydroxymethylpyrimidine kinase (GTP) | 4-Amino-5-hydroxymethyl-2-methylpyrimidine + GTP => 4-Amino-2-methyl-5-phosphomethylpyrimidine + GDP + H+ | cytosol | - | WP_027463777.1 | -
5,10-methylenetetrahydrofolate reductase (FADH2) | Flavin adenine dinucleotide reduced + H+ + 5,10-Methylenetetrahydrofolate => 5-Methyltetrahydrofolate + Flavin adenine dinucleotide oxidized | cytosol | 1.7.99.5 | - | -
Phosphopantothenate-cysteine ligase | D-4'-Phosphopantothenate + CTP + L-Cysteine => N-((R)-4-Phosphopantothenoyl)-L-cysteine + CDP + H+ + Phosphate | cytosol | 6.3.2.5 | WP_043779092.1 | -
Oxygen Independent coproporphyrinogen-III oxidase | 2 S-Adenosyl-L-methionine + Coproporphyrinogen III + 2 Nicotinamide adenine dinucleotide phosphate - reduced + 2 Ferredoxin (oxidized form 4:2) => 2 CO2 + 2 5'-Deoxyadenosine + 2 H+ + 2 L-Methionine + 2 Nicotinamide adenine dinucleotide phosphate + Protoporphyrinogen IX + 2 Ferredoxin (reduced form 4:2) | cytosol | - | WP_027463330.1 | -
2C-methyl-D-erythritol 2,4 cyclodiphosphate dehydratase | 2-C-methyl-D-erythritol 2,4-cyclodiphosphate + H+ + Ferredoxin (reduced form 4:2) => 1-hydroxy-2-methyl-2-(E)-butenyl 4-diphosphate + H2O + Ferredoxin (oxidized form 4:2) | cytosol | - | WP_027461849.1 | -
Protoporphyrinogen oxidase (anaerobic, FAD) | 3 Flavin adenine dinucleotide oxidized + Protoporphyrinogen IX => 3 Flavin adenine dinucleotide reduced + Protoporphyrin | cytosol | - | WP_027462447.1 | -

Genes: WP_027461879.1, WP_027463330.1, WP_027463096.1, WP_027462490.1, WP_027464064.1, WP_051307638.1, WP_027464062.1, WP_027463777.1, WP_027461849.1, WP_043779092.1, WP_027462447.1